Organism: Mus musculus (translated from human by orthology)

Regulation collected from pathway and interaction resources:
1. Binding partners, no direction known: Atp6v1d [HINT, HuRI, IntAct; PMID 33065002, 33961781, 35271311, 35672408, 35994636, 32296183]

Target: Atp6v1f
Identifier: Q9D1K2
Protein name: V-type proton ATPase subunit F